# Protein modification > phosphorylation > protein serine/threonine phosphatase superfamily > PPM/PP2C Mn/Mg-dependent phosphatase families > clade I phosphatase

Organism: Glycine max
Source: MapMan bin assignment (MapMan store resource 533)

Genes assigned to this bin (6):
- LOC100787633 (probable protein phosphatase 2C 60-like)
- LOC100787778 (probable protein phosphatase 2C 60)
- glyma.04g060300
- LOC100793667 (probable protein phosphatase 2C 60)
- LOC100776787 (probable protein phosphatase 2C 60)
- LOC100499713 (probable protein phosphatase 2C 60)

Identifier: 18.4.25.2.9
Parent bin: Protein modification > phosphorylation > protein serine/threonine phosphatase superfamily > PPM/PP2C Mn/Mg-dependent phosphatase families
